Organism: Brevibacterium casei S18. Proteins placed by automatic annotation (unreviewed entries).

Sub-pathway: 5-oxo-4,5-dihydro-2-furylacetate from catechol
Step 3 of 3: muconolactone Delta-isomerase (EC 5.3.3.4). Genes: C272_13249 (K9AIT0)
  (S)-muconolactone = (4,5-dihydro-5-oxofuran-2-yl)-acetate [RHEA:12348]

Pathway: beta-ketoadipate pathway (aromatic compound metabolism) in Brevibacterium casei S18.
